Isoprenoid biosynthesis in Cuniculiplasma divulgatum PM4 JCM 30641

Genome GCF_900090055.1 (Thermoplasmatota); 7 of 18 orthologous groups present.

- GlpA, Glycerol-3-phosphate dehydrogenase (COG0578; EC 1.1.5.3): CPM_RS02480 (WP_077075981.1, 454 aa)
  a quinone + sn-glycerol 3-phosphate = dihydroxyacetone phosphate + a quinol
- GldA, Glycerol dehydrogenase (COG0371; EC 1.1.1.6): CPM_RS00715 (WP_021789337.1, 352 aa)
  glycerol + NAD(+) = dihydroxyacetone + NADH + H(+)
- PksG, 3-hydroxy-3-methylglutaryl CoA synthase (COG3425; EC 2.3.3.10): CPM_RS00910 (WP_021789298.1, 353 aa)
  acetoacetyl-CoA + acetyl-CoA + H2O = (3S)-3-hydroxy-3-methylglutaryl-CoA + CoA + H(+)
- HMG1, Hydroxymethylglutaryl-CoA reductase (COG1257; EC 1.1.1.34): CPM_RS05235 (WP_021790014.1, 423 aa)
  (R)-mevalonate + 2 NADP(+) + CoA = (3S)-3-hydroxy-3-methylglutaryl-CoA + 2 NADPH + 2 H(+)
- MVD1, Mevalonate pyrophosphate decarboxylase (COG3407; EC 4.1.1.33): CPM_RS02160 (WP_021789968.1, 325 aa), CPM_RS04570 (WP_077076212.1, 370 aa)
  (R)-5-diphosphomevalonate + ATP = isopentenyl diphosphate + ADP + CO2 + phosphate
- LldD, Isopentenyl-diphosphate delta-isomerase (COG1304; EC 5.3.3.2): CPM_RS00240 (WP_077075770.1, 352 aa), CPM_RS07785 (WP_021790483.1, 385 aa)
  isopentenyl diphosphate = dimethylallyl diphosphate
- IspA, Geranylgeranyl pyrophosphate synthase (COG0142; EC 2.5.1.10): CPM_RS01330 (WP_077075868.1, 355 aa), CPM_RS03000 (WP_077076037.1, 326 aa)
  isopentenyl diphosphate + (2E)-geranyl diphosphate = (2E,6E)-farnesyl diphosphate + diphosphate
Not found in this genome: GpsA (COG0240), DAK1 (COG2376), ERG12 (COG1577), ERG8 (COG3890), Idi (COG1443), Dxr (COG0743), IspD (COG1211), IspE (COG1947), IspF (COG0245), IspG (COG0821), IspH (COG0761)
